Organism: Algibacter marinivivus. Proteins placed by automatic annotation (unreviewed entries).

Sub-pathway: GDP-L-fucose from GDP-alpha-D-mannose
Step 2 of 2: GDP-L-fucose synthase (EC 1.1.1.271). Genes: fcl (DIS18_04900, A0A2U2X7W3)
  GDP-beta-L-fucose + NADP(+) = GDP-4-dehydro-alpha-D-rhamnose + NADPH + H(+) [RHEA:18885]

Pathway: GDP-L-fucose biosynthesis via de novo pathway (nucleotide-sugar biosynthesis) in Algibacter marinivivus.
